Protein biosynthesis > mRNA quality control > NGD No-Go Decay
Davidia involucrata, MapMan bin assignment (PLAZA 5.0)

Identifier: 17.3.3
Parent bin: Protein biosynthesis > mRNA quality control
Child terms with annotated genes: Protein biosynthesis > mRNA quality control > NGD No-Go Decay > DOM34-HBS1 aberrant mRNA detection complex (3); Protein biosynthesis > mRNA quality control > NGD No-Go Decay > Ribosome-associated Quality Control (RQC) complex (4); Protein biosynthesis > mRNA quality control > NGD No-Go Decay > peptidyl-tRNA hydrolase (VMS1) (1)

Protein biosynthesis > mRNA quality control > NGD No-Go Decay > DOM34-HBS1 aberrant mRNA detection complex (3):
Dinv17597, Dinv37361, Dinv36343

Protein biosynthesis > mRNA quality control > NGD No-Go Decay > Ribosome-associated Quality Control (RQC) complex (4):
- Dinv09685
- Dinv12245
- Dinv15127
- Dinv32661

Protein biosynthesis > mRNA quality control > NGD No-Go Decay > peptidyl-tRNA hydrolase (VMS1) (1):
Dinv32391
